Sulfur relay system - Pseudomonas shahriarae
KEGG pathway pshh04122
Organism: Pseudomonas shahriarae (Prokaryotes > Bacteria > other Gammaproteobacteria > Pseudomonas)
The steps and any description are KEGG's general ones. This genome's genes are matched to them by orthology.
Class: Genetic Information Processing > Folding, sorting and degradation

Interactions and regulation (reference wiring, genes placed by orthology)
  HU773_004410 [iscS]/HU773_006070 [iscS]/HU773_010600 [iscS] activates HU773_003230 [TST]/HU773_026465 [TST].
  HU773_004410 [iscS]/HU773_006070 [iscS]/HU773_010600 [iscS] activates tusA/HU773_007530 [tusA].
  tusA/HU773_007530 [tusA] activates tusD.
  tusD activates tusC and HU773_016290 [tusE].
  HU773_016290 [tusE] activates mnmA by binding.
  moaD binds moeB/HU773_005250 [moeB].
  moaD activates moaE.
  HU773_004410 [iscS]/HU773_006070 [iscS]/HU773_010600 [iscS] activates moeB/HU773_005250 [moeB].
  tusB activates tusC.
  HU773_004410 [iscS]/HU773_006070 [iscS]/HU773_010600 [iscS] activates thiI.

Genes
  HU773_004410: aminotransferase class V-fold PLP-dependent enzyme [K04487; EC 2.8.1.7]
  HU773_006070: IscS subfamily cysteine desulfurase [K04487; EC 2.8.1.7]
  HU773_010600: aminotransferase class V-fold PLP-dependent enzyme [K04487; EC 2.8.1.7]
  HU773_003230: sulfurtransferase [K01011; EC 2.8.1.1, 2.8.1.2]
  HU773_026465: sulfurtransferase [K01011; EC 2.8.1.1, 2.8.1.2]
  HU773_007530: sulfurtransferase TusA family protein [K04085; EC 2.8.1.-]
  tusA (HU773_019660): sulfurtransferase TusA [K04085; EC 2.8.1.-]
  tusB (HU773_016285): sulfurtransferase complex subunit TusB [K07237]
  tusC (HU773_016280): sulfurtransferase complex subunit TusC [K07236]
  tusD (HU773_016275): sulfurtransferase complex subunit TusD [K07235; EC 2.8.1.-]
  [EC:2.8.1.-]
  HU773_016290: TusE/DsrC/DsvC family sulfur relay protein [K11179; EC 2.8.1.-]
  mnmA (HU773_016380): tRNA 2-thiouridine(34) synthase MnmA [K00566; EC 2.8.1.13]
  moaE (HU773_022805): molybdopterin synthase catalytic subunit MoaE [K03635; EC 2.8.1.12]
  HU773_013700: radical SAM protein [K03639; EC 4.1.99.22]
  moaA (HU773_015000): GTP 3',8-cyclase MoaA [K03639; EC 4.1.99.22]
  HU773_020400: radical SAM protein [K03639; EC 4.1.99.22]
  moaD (HU773_022810): molybdopterin converting factor subunit 1 [K03636]
  HU773_005250: molybdopterin-synthase adenylyltransferase MoeB [K21029; EC 2.7.7.80]
  moeB (HU773_020085): molybdopterin-synthase adenylyltransferase MoeB [K21147; EC 2.7.7.80, 2.7.7.-, 2.8.1.11, 2.8.1.-]
  moaC (HU773_022815): cyclic pyranopterin monophosphate synthase MoaC [K03637; EC 4.6.1.17]
  moaB (HU773_010385): molybdenum cofactor biosynthesis protein [K03638; EC 2.7.7.75]
  moaB (HU773_012575): molybdenum cofactor biosynthesis protein [K03638; EC 2.7.7.75]
  thiI (HU773_002440): tRNA 4-thiouridine(8) synthase ThiI [K03151; EC 2.8.1.4]
  thiS (HU773_026410): sulfur carrier protein ThiS [K03154]
